Cyanoamino acid metabolism in Klebsiella huaxiensis
Subsystem of 2153354.10 (emmamglass/ProbioticsAndWomensHealth), a genome-scale metabolic model of Klebsiella huaxiensis. It holds 5 reactions and 14 genes.
The model file names no subsystems; reactions are grouped by the subsystem or pathway that their identifiers have in BiGG, VMH, KEGG or MetaCyc, so a group may be only a fragment of its pathway.
The model names genes by KEGG entries, such as lxy:O159_27230. These are probably homologs, not this organism's own genes.

- H2O + (R)-Prunasin <=> Mandelonitrile + ALPHA-D-GLUCOSE in the cytosol. (R)-Prunasin beta-D-glucohydrolase (EC 3.2.1.118), encoded by lxy:O159_27230 or now:GBF35_11770 or cell:CBR65_08560 or klw:DA718_11430 or klw:DA718_16275 or klw:DA718_29860 or klw:DA718_09205 or cro:ROD_13571 or noa:BKM31_32915 or mfol:DXT68_14260.
- (R)-Prunasin + ALPHA-D-GLUCOSE <=> (R)-Amygdalin + H2O in the cytosol. amygdalin beta-glucosidase (EC 3.2.1.117), encoded by lxy:O159_27230 or now:GBF35_11770 or cell:CBR65_08560 or klw:DA718_11430 or klw:DA718_16275 or klw:DA718_29860 or klw:DA718_09205 or cro:ROD_13571 or noa:BKM31_32915 or mfol:DXT68_14260.
- alpha-Aminopropiononitrile + 2 H2O + H+ <=> NH3 + D-Alanine in the cytosol. alpha-Aminopropiononitrile aminohydrolase (EC 3.5.5.1), encoded by swi:Swit_2469 or klw:DA718_25955.
- 4-Amino-4-cyanobutanoic acid + 2 H2O <=> D-Glutamate + NH3 in the cytosol. gamma-Amino-gamma-cyanobutanoate aminohydrolase (EC 3.5.5.1), encoded by swi:Swit_2469 or klw:DA718_25955.
- L-3-Cyanoalanine + L-Glutamate <=> gamma-Glutamyl-beta-cyanoalanine + H2O in the cytosol. (5-Glutamyl)-peptide:amino-acid 5-glutamyltransferase (EC 2.3.2.2), encoded by bph:Bphy_4543 or klw:DA718_02025.

Genes: lxy:O159_27230, now:GBF35_11770, cell:CBR65_08560, klw:DA718_11430, klw:DA718_16275, klw:DA718_29860, klw:DA718_09205, cro:ROD_13571, noa:BKM31_32915, mfol:DXT68_14260, swi:Swit_2469, klw:DA718_25955, bph:Bphy_4543, klw:DA718_02025